Pathway: Virion - Ebolavirus, Lyssavirus and Morbillivirus - Nematolebias whitei (Rio pearlfish)
KEGG pathway nwh03265
Organism: Nematolebias whitei (Rio pearlfish) (Eukaryotes > Animals > Fishes > other Teleostei)
Projected from a reference pathway through KEGG orthologs, so not all of it need apply to this organism.
Class: Genetic Information Processing > Information processing in viruses

Genes:
nradd (119409448): tumor necrosis factor receptor superfamily member 16 [K02583]
ngfra (119421349): tumor necrosis factor receptor superfamily member 16 [K02583]
119417459: membrane cofactor protein isoform X1 [K04007]
chrna1 (119430617): nicotinic acetylcholine receptor alpha-1 [K04803]
ncam3 (119409528): neural cell adhesion molecule 1 [K06491]
ncam1b (119410698): neural cell adhesion molecule 1b [K06491]
ncam1a (119420419): neural cell adhesion molecule 1a [K06491]
119428660: neural cell adhesion molecule 2 [K06491]
nectin4a (119414685): poliovirus receptor-related 4 [K06593]
nectin4b (119414794): poliovirus receptor-related 4 [K06593]
npc1 (119414686): Niemann-Pick C1 protein [K12385]
